Pathway: Proteasome - Arvicola amphibius (Eurasian water vole)
KEGG pathway aamp03050
Organism: Arvicola amphibius (Eurasian water vole) (Eukaryotes > Animals > Mammals > Rodents)
The steps and any description are KEGG's general ones. This genome's genes are matched to them by orthology.
Class: Genetic Information Processing > Folding, sorting and degradation

Genes:
Psma1 (119826314): proteasome subunit alpha type-1 [K02725; EC 3.4.25.1]
Psma2 (119816961): proteasome subunit alpha type-2 [K02726; EC 3.4.25.1]
119807368: LOW QUALITY PROTEIN: proteasome subunit alpha type-3-like [K02727; EC 3.4.25.1]
Psma3 (119818710): proteasome subunit alpha type-3 isoform X1 [K02727; EC 3.4.25.1]
Psma4 (119810264): proteasome subunit alpha type-4 [K02728; EC 3.4.25.1]
119826499: proteasome subunit alpha type-4-like [K02728; EC 3.4.25.1]
Psma5 (119800933): proteasome subunit alpha type-5 isoform X1 [K02729; EC 3.4.25.1]
119806930: proteasome subunit alpha type-6 [K02730; EC 3.4.25.1]
Psma6 (119819422): proteasome subunit alpha type-6 [K02730; EC 3.4.25.1]
Psma7 (119814251): proteasome subunit alpha type-7 isoform X1 [K02731; EC 3.4.25.1]
Psma8 (119814848): proteasome subunit alpha-type 8 isoform X1 [K02731; EC 3.4.25.1]
Psmb1 (119821027): proteasome subunit beta type-1 [K02732; EC 3.4.25.1]
Psmb10 (119802024): proteasome subunit beta type-10 [K02733; EC 3.4.25.1]
Psmb2 (119817964): proteasome subunit beta type-2 isoform X1 [K02734; EC 3.4.25.1]
119799913: proteasome subunit beta type-3 [K02735; EC 3.4.25.1]
119804953: proteasome subunit beta type-3-like [K02735; EC 3.4.25.1]
119805275: proteasome subunit beta type-3-like [K02735; EC 3.4.25.1]
119808982: proteasome subunit beta type-3-like [K02735; EC 3.4.25.1]
Psmb3 (119812338): proteasome subunit beta type-3 [K02735; EC 3.4.25.1]
Psmb4 (119801014): proteasome subunit beta type-4 [K02736; EC 3.4.25.1]
Psmb5 (119800066): proteasome subunit beta type-5 [K02737; EC 3.4.25.1]
Psmb6 (119811925): proteasome subunit beta type-6 [K02738; EC 3.4.25.1]
Psmb7 (119818701): proteasome subunit beta type-7 [K02739; EC 3.4.25.1]
Psmb8 (119823267): proteasome subunit beta type-8 [K02740; EC 3.4.25.1]
Psmb9 (119823092): proteasome subunit beta type-9 [K02741; EC 3.4.25.1]
Psmd2 (119825492): 26S proteasome non-ATPase regulatory subunit 2 [K03028]
Psmd4 (119800726): 26S proteasome non-ATPase regulatory subunit 4 isoform X1 [K03029]
119812782: 26S proteasome regulatory subunit N10 [K03029]
Psmd14 (119818979): 26S proteasome non-ATPase regulatory subunit 14 [K03030]
Psmd8 (119820678): 26S proteasome non-ATPase regulatory subunit 8 [K03031]
Psmd1 (119820512): 26S proteasome non-ATPase regulatory subunit 1 [K03032]
Psmd3 (119812910): 26S proteasome non-ATPase regulatory subunit 3 [K03033]
Psmd12 (119813232): 26S proteasome non-ATPase regulatory subunit 12 [K03035]
Psmd11 (119812065): 26S proteasome non-ATPase regulatory subunit 11 [K03036]
Psmd6 (119828047): 26S proteasome non-ATPase regulatory subunit 6 [K03037]
Psmd7 (119802238): 26S proteasome non-ATPase regulatory subunit 7 [K03038]
Psmd13 (119808239): 26S proteasome non-ATPase regulatory subunit 13 [K03039]
Psmc2 (119803931): 26S proteasome regulatory subunit 7 [K03061]
119826096: 26S proteasome regulatory subunit T1 [K03061]
Psmc1 (119819347): 26S proteasome regulatory subunit 4 [K03062]
Psmc4 (119821340): 26S proteasome regulatory subunit 6B [K03063]
Psmc6 (119800168): 26S proteasome regulatory subunit 10B [K03064]
Psmc3 (119814467): 26S proteasome regulatory subunit 6A [K03065]
Psmc5 (119811765): 26S proteasome regulatory subunit 8 [K03066]
119817394: 26S proteasome regulatory subunit T6 [K03066]
Ifng (119803682): interferon gamma [K04687]
Adrm1 (119814373): proteasomal ubiquitin receptor ADRM1 [K06691]
Psmd9 (119825311): 26S proteasome non-ATPase regulatory subunit 9 [K06693]
Psme1 (119800028): proteasome activator subunit 1 (PA28 alpha) [K06696]
Psme2 (119799970): proteasome activator subunit 2 (PA28 beta) [K06697]
Psme3 (119813453): proteasome activator complex subunit 3 [K06698]
119821481: LOW QUALITY PROTEIN: proteasome activator complex subunit 3-like [K06698]
Psme4 (119802235): proteasome activator subunit 4 [K06699]
Psmf1 (119814827): proteasome inhibitor subunit 1 (PI31) [K06700]
Sem1 (119815375): 26S proteasome complex subunit SEM1 [K10881]
Psmb11 (119799738): 20S proteasome subunit beta 11 [K11598; EC 3.4.25.1]
Pomp (119824988): proteasome maturation protein [K11599]
